Primary root development

Organism: Brassica napus
Source: Plant Reactome R-BNA-9030654; GO: primary root development (GO:0080022)

Inferred computationally, by protein orthology, from the curated rice pathway; names of forms and residue numbers follow that pathway's proteins.

Parent pathway: Root structure development

Steps (the source gives no order):

1. Expression of CINV1
Outputs: Homologues of CINV1
Takes place in: cytosol
Where:
  Homologues of CINV1 = any of GSBRNA2T00153297001, GSBRNA2T00151405001, LOC106418746, GSBRNA2T00151276001, GSBRNA2T00017750001, GSBRNA2T00119817001, GSBRNA2T00119493001, GSBRNA2T00103256001, LOC106357214, GSBRNA2T00103255001, GSBRNA2T00015751001

2. Expression of DGL1
Outputs: Homologues of DGL1
Takes place in: nucleoplasm
Where:
  Homologues of DGL1 = any of LOC106390371, LOC106358496, LOC106366286, LOC106357660

3. Expression of GATB
Outputs: Homologues of GATB
Takes place in: mitochondrial matrix
Where:
  Homologues of GATB = any of GSBRNA2T00154895001, GSBRNA2T00158327001

4. Expression of GLU3
Outputs: GSBRNA2T00090956001
Takes place in: plasma membrane

5. Expression of GNA1
Outputs: Homologues of glucosamine 6-phosphate N-acetyltransferase (LOC_Os09g31310.1)
Takes place in: cytosol
Where:
  Homologues of glucosamine 6-phosphate N-acetyltransferase (LOC_Os09g31310.1) = any of GSBRNA2T00151730001, LOC106372177, LOC106424754, LOC106367166

6. Expression of MOGS
Outputs: Homologues of MOGS
Takes place in: endoplasmic reticulum membrane
Where:
  Homologues of MOGS = any of LOC106411018, GSBRNA2T00089956001, LOC106425420, LOC125588628, GSBRNA2T00067659001, GSBRNA2T00122896001

7. Expression of SPR1
Outputs: Homologues of SPR1
Takes place in: mitochondrion
Where:
  Homologues of SPR1 = any of LOC106365695, GSBRNA2T00087972001, LOC125577192, LOC106420130, GSBRNA2T00031780001, GSBRNA2T00031979001

8. Expression of TOP1
Outputs: Homologues of TOP1
Takes place in: nucleoplasm
Where:
  Homologues of TOP1 = any of GSBRNA2T00013006001, GSBRNA2T00157382001, GSBRNA2T00095411001, GSBRNA2T00122729001, GSBRNA2T00009684001

9. Expression of ORC3
Outputs: Homologues of ORC3
Takes place in: nucleoplasm
Where:
  Homologues of ORC3 = any of GSBRNA2T00093510001, LOC106371990

10. Proteosomal degradation of IAA13
Inputs: Homologues of OsIAA11
Takes place in: nucleoplasm
Where:
  Homologues of OsIAA11 = any of LOC111200408, LOC106439612, GSBRNA2T00046211001, GSBRNA2T00039733001, LOC106359562, GSBRNA2T00044551001, GSBRNA2T00035986001, GSBRNA2T00031865001, GSBRNA2T00097434001, LOC106370934, LOC106397047, LOC106427417, GSBRNA2T00032242001, GSBRNA2T00048476001, GSBRNA2T00015291001, GSBRNA2T00037898001, LOC106369247

11. Expression of LBD1-8
Outputs: Homologues of LBD1-8
Takes place in: nucleoplasm
Where:
  Homologues of LBD1-8 = any of GSBRNA2T00068329001, GSBRNA2T00113417001, GSBRNA2T00124701001, LOC106391603, GSBRNA2T00028687001, GSBRNA2T00048529001, GSBRNA2T00123296001, GSBRNA2T00024342001

Participating genes (66): GSBRNA2T00009684001, GSBRNA2T00013006001, GSBRNA2T00015291001, GSBRNA2T00015751001, GSBRNA2T00017750001, GSBRNA2T00024342001, GSBRNA2T00028687001, GSBRNA2T00031780001, GSBRNA2T00031865001, GSBRNA2T00031979001, GSBRNA2T00032242001, GSBRNA2T00035986001, GSBRNA2T00037898001, GSBRNA2T00039733001, GSBRNA2T00044551001, GSBRNA2T00046211001, GSBRNA2T00048476001, GSBRNA2T00048529001, GSBRNA2T00067659001, GSBRNA2T00068329001, GSBRNA2T00087972001, GSBRNA2T00089956001, GSBRNA2T00090956001, GSBRNA2T00093510001, GSBRNA2T00095411001, GSBRNA2T00097434001, GSBRNA2T00103255001, GSBRNA2T00103256001, GSBRNA2T00113417001, GSBRNA2T00119493001, GSBRNA2T00119817001, GSBRNA2T00122729001, GSBRNA2T00122896001, GSBRNA2T00123296001, GSBRNA2T00124701001, GSBRNA2T00151276001, GSBRNA2T00151405001, GSBRNA2T00151730001, GSBRNA2T00153297001, GSBRNA2T00154895001, GSBRNA2T00157382001, GSBRNA2T00158327001, LOC106357214, LOC106357660, LOC106358496, LOC106359562, LOC106365695, LOC106366286, LOC106367166, LOC106369247, LOC106370934, LOC106371990, LOC106372177, LOC106390371, LOC106391603, LOC106397047, LOC106411018, LOC106418746, LOC106420130, LOC106424754, LOC106425420, LOC106427417, LOC106439612, LOC111200408, LOC125577192, LOC125588628